Threonine and Lysine Metabolism in Tersicoccus phoenicis DSM 30849
Subsystem of EMBL GEMs Tersicoccus phoenicis DSM 30849, a genome-scale metabolic model of Tersicoccus phoenicis DSM 30849. It holds 13 reactions and 17 genes.
The model file names no subsystems; reactions are grouped by the subsystem or pathway that their identifiers have in BiGG, VMH, KEGG or MetaCyc, so a group may be only a fragment of its pathway.

1. Aspartate kinase (ASPK), EC 2.7.2.4
   L-Aspartate + ATP <-> 4-Phospho-L-aspartate + ADP  (cytosol)
   Genes: WP_083956386.1

2. Aspartate-semialdehyde dehydrogenase (ASAD), EC 1.2.1.11
   L-Aspartate 4-semialdehyde + NADP+ + Phosphate <-> 4-Phospho-L-aspartate + H+ + NADPH  (cytosol)
   Genes: WP_076700650.1

3. L-allo-threonine dehydrogenase (ATHRDHr), EC 1.1.1.381
   L-Allo-threonine + NADP+ <-> L-2-Amino-3-oxobutanoate + H+ + NADPH  (cytosol)
   Genes: WP_076703749.1 or WP_076704716.1

4. Homoserine dehydrogenase (NADPH) (HSDy), EC 1.1.1.3
   L-Homoserine + NADP+ <-> L-Aspartate 4-semialdehyde + H+ + NADPH  (cytosol)
   Genes: WP_076704198.1

5. Dihydrodipicolinate synthase (DHDPS)
   L-Aspartate 4-semialdehyde + Pyruvate -> 2,3-Dihydrodipicolinate + H+ + 2 H2O  (cytosol)
   Genes: WP_076704268.1 or WP_083956122.1

6. Dihydrodipicolinate reductase (NADPH) (DHDPRy), EC 1.3.1.26
   2,3-Dihydrodipicolinate + H+ + NADPH -> NADP+ + 2,3,4,5-Tetrahydrodipicolinate  (cytosol)
   Genes: WP_083956231.1

7. Tetrahydrodipicolinate succinylase (THDPS), EC 2.3.1.117
   H2O + Succinyl-CoA + 2,3,4,5-Tetrahydrodipicolinate -> CoA + N-Succinyl-2-L-amino-6-oxoheptanedioate  (cytosol)
   Genes: WP_076700934.1 or WP_076702488.1

8. Succinyldiaminopimelate transaminase (SDPTA), EC 2.6.1.17
   2-Oxoglutarate + N-Succinyl-LL-2,6-diaminoheptanedioate <-> L-Glutamate + N-Succinyl-2-L-amino-6-oxoheptanedioate  (cytosol)
   Genes: WP_083955924.1 or WP_083956474.1

9. Homoserine kinase (HSK), EC 2.7.1.39
   ATP + L-Homoserine -> ADP + H+ + O-Phospho-L-homoserine  (cytosol)
   Genes: WP_076704194.1

10. Threonine synthase (THRS), EC 4.2.3.1
   H2O + O-Phospho-L-homoserine -> Phosphate + L-Threonine  (cytosol)
   Genes: WP_076704196.1

11. Succinyl-diaminopimelate desuccinylase (SDPDS), EC 3.5.1.18
   H2O + N-Succinyl-LL-2,6-diaminoheptanedioate -> LL-2,6-Diaminoheptanedioate + Succinate  (cytosol)
   Genes: WP_076700936.1

12. Diaminopimelate epimerase (DAPE), EC 5.1.1.7
   LL-2,6-Diaminoheptanedioate <-> Meso-2,6-Diaminoheptanedioate  (cytosol)
   Genes: WP_083956228.1

13. Diaminopimelate decarboxylase (DAPDC), EC 4.1.1.20
   Meso-2,6-Diaminoheptanedioate + H+ -> CO2 + L-Lysine  (cytosol)
   Genes: WP_083956213.1